Menaquinone biosynthesis in Ahniella affigens D13

Genome GCF_003015185.1 (Gammaproteobacteria); 5 of 12 orthologous groups present.

- MenH, 2-succinyl-6-hydroxy-2,4-cyclohexadiene-1-carboxylate synthase (COG0596; EC 4.2.99.20): C7S18_RS00375 (WP_106889671.1, 255 aa), C7S18_RS01625 (WP_106889899.1, 222 aa), C7S18_RS02330 (WP_106890029.1, 280 aa), C7S18_RS07075 (WP_106890896.1, 296 aa), C7S18_RS15050 (WP_106892343.1, 290 aa), C7S18_RS17085 (WP_106892708.1, 296 aa), C7S18_RS17835 (WP_106892841.1, 310 aa), C7S18_RS19225 (WP_106893085.1, 417 aa), C7S18_RS19325 (WP_170113367.1, 315 aa), C7S18_RS19795 (WP_106893188.1, 323 aa), C7S18_RS22210 (WP_106893635.1, 513 aa)
- MenE/FadK, O-succinylbenzoic acid-CoA ligase (COG0318; EC 6.2.1.26): C7S18_RS08025 (WP_106891065.1, 682 aa), C7S18_RS16995 (WP_106892690.1, 559 aa), C7S18_RS19970 (WP_240624061.1, 274 aa), C7S18_RS19990 (WP_106893225.1, 549 aa), C7S18_RS21790 (WP_240623942.1, 564 aa)
- FadM, 1,4-dihydroxy-2-naphthoyl-CoA hydrolase (COG0824; EC 3.1.2.28): C7S18_RS07545 (WP_106890978.1, 134 aa), C7S18_RS20380 (WP_106893301.1, 150 aa), C7S18_RS22695 (WP_106893723.1, 137 aa)
- Add, 6-amino-6-deoxyfutalosine deaminase (COG1816; EC 3.5.4.40): C7S18_RS08275 (WP_106891112.1, 808 aa), C7S18_RS15540 (WP_106892429.1, 342 aa)
- MtnN, Futalosine hydrolase (COG0775; EC 3.2.2.26): C7S18_RS00140 (WP_106889626.1, 1581 aa), C7S18_RS18990 (WP_106893044.1, 259 aa)
Not found in this genome: MenF (COG1169), MenD (COG1165), MenC (COG1441), MenB (COG0447), MenA (COG1575), MqnA (COG1427), MqnD (COG2107)
